# Pyrimidine metabolism - Bacillus licheniformis ATCC 14580
KEGG pathway bli00240
Organism: Bacillus licheniformis ATCC 14580 (Prokaryotes > Bacteria > Bacilli > Bacillus)
Genes are placed on KEGG's reference pathway by orthology. The organism may not use every step.
Class: Metabolism > Nucleotide metabolism

Pyrimidine ribonucleotide biosynthesis, UMP => UDP/UTP,CDP/CTP (module M00052, complete in this genome)
Step 1: UMP <=> UDP. ATP + UMP <=> ADP + UDP (R00158, EC 2.7.4.22). Catalysed by uridylate kinase: pyrH (BL01242).
Step 2: UDP <=> UTP. ATP + UDP <=> ADP + UTP (R00156, EC 2.7.4.6). Catalysed by nucleoside-diphosphate kinase: ndk (BL02781).
Step 3: UTP => CTP. ATP + UTP + Ammonia <=> ADP + Orthophosphate + CTP (R00571, EC 6.3.4.2). Catalysed by CTP synthase: pyrG (BL03966). Alternatively: ATP + UTP + L-Glutamine + H2O <=> ADP + Orthophosphate + CTP + L-Glutamate (R00573, EC 6.3.4.2). Catalysed by CTP synthase: pyrG.
Step 4: CTP <=> CDP. ATP + CDP <=> ADP + CTP (R00570, EC 2.7.4.6). Catalysed by nucleoside-diphosphate kinase: ndk.

Deoxyribonucleotide biosynthesis, ADP/GDP/CDP/UDP => dATP/dGTP/dCTP/dUTP (module M00053, complete in this genome)
Step 1: ADP => dADP. dADP + Thioredoxin disulfide + H2O <=> Thioredoxin + ADP (R02017, EC 1.17.4.1). Catalysed by ribonucleoside-diphosphate reductase alpha chain: nrdE (BL01192); ribonucleoside-diphosphate reductase beta chain: nrdF (BL01193).
Step 2: dADP => dATP. ATP + dADP <=> ADP + dATP (R01137, EC 2.7.4.6). Catalysed by nucleoside-diphosphate kinase: ndk.
Step 3: New starting compound: GDP => dGDP. dGDP + Thioredoxin disulfide + H2O <=> GDP + Thioredoxin (R02019, EC 1.17.4.1). Catalysed by ribonucleoside-diphosphate reductase alpha chain: nrdE; ribonucleoside-diphosphate reductase beta chain: nrdF.
Step 4: dGDP => dGTP. ATP + dGDP <=> ADP + dGTP (R01857, EC 2.7.4.6). Catalysed by nucleoside-diphosphate kinase: ndk.
Step 5: New starting compound: CDP => dCDP. dCDP + Thioredoxin disulfide + H2O <=> Thioredoxin + CDP (R02024, EC 1.17.4.1). Catalysed by ribonucleoside-diphosphate reductase alpha chain: nrdE; ribonucleoside-diphosphate reductase beta chain: nrdF.
Step 6: dCDP <=> dCTP. ATP + dCDP <=> ADP + dCTP (R02326, EC 2.7.4.6). Catalysed by nucleoside-diphosphate kinase: ndk.
Step 7: New starting compound: UDP => dUDP. dUDP + Thioredoxin disulfide + H2O <=> Thioredoxin + UDP (R02018, EC 1.17.4.1). Catalysed by ribonucleoside-diphosphate reductase alpha chain: nrdE; ribonucleoside-diphosphate reductase beta chain: nrdF.
Step 8: dUDP <=> dUTP. ATP + dUDP <=> ADP + dUTP (R02331, EC 2.7.4.6). Catalysed by nucleoside-diphosphate kinase: ndk.

De novo pyrimidine biosynthesis, glutamine (+ PRPP) => UMP (module M00051, partly present)
Step 1: L-Glutamine => Carbamoyl phosphate. 2 ATP + L-Glutamine + HCO3- + H2O <=> 2 ADP + Orthophosphate + L-Glutamate + Carbamoyl phosphate (R00575, EC 6.3.5.5). Catalysed by carbamoyl-phosphate synthase large subunit: pyrAB (BL02276), carB (BL03246); carbamoyl-phosphate synthase small subunit: pyrAA (BL02275), carA (BL03245).
Step 2: Carbamoyl phosphate => N-Carbamoyl-L-aspartate. Carbamoyl phosphate + L-Aspartate <=> Orthophosphate + N-Carbamoyl-L-aspartate (R01397, EC 2.1.3.2). Catalysed by aspartate carbamoyltransferase catalytic subunit: pyrB (BL02273).
Step 3: N-Carbamoyl-L-aspartate <=> (S)-Dihydroorotate. (S)-Dihydroorotate + H2O <=> N-Carbamoyl-L-aspartate (R01993, EC 3.5.2.3). Catalysed by dihydroorotase: pyrC (BL02274).
Step 4: (S)-Dihydroorotate <=> Orotate. (S)-Dihydroorotate + NAD+ <=> Orotate + H+ + NADH (R01869, EC 1.3.1.14). Catalysed by dihydroorotate dehydrogenase electron transfer subunit: pyrK (BL02277); dihydroorotate dehydrogenase (NAD+) catalytic subunit: pyrD (BL02278).
Step 5: Orotate + 5-Phospho-alpha-D-ribose 1-diphosphate <=> Orotidine 5'-phosphate. Orotidine 5'-phosphate + Diphosphate <=> Orotate + 5-Phospho-alpha-D-ribose 1-diphosphate (R01870, EC 2.4.2.10). Catalysed by orotate phosphoribosyltransferase: pyrE (BL02280).
Step 6: Orotidine 5'-phosphate => UMP. Orotidine 5'-phosphate <=> UMP + CO2 (R00965, EC 4.1.1.23). Catalysed by orotidine-5'-phosphate decarboxylase: pyrF (BL02279).

Pyrimidine deoxyribonucleotide biosynthesis, UDP => dTTP (module M00938, partly present)
Step 1: UDP => dUDP. Reaction R02018 (nrdE, nrdF), as in step 7 of module M00053.
Step 2: dUDP <=> dUTP. Reaction R02331 (ndk), as in step 8 of module M00053.
Step 3: dUTP => dUMP. Reaction R02100. No gene is listed for this step.
Step 4: dUMP => dTMP. dUMP + 5,10-Methylenetetrahydrofolate <=> Dihydrofolate + dTMP (R02101, EC 2.1.1.45). Catalysed by thymidylate synthase: thyA (BL02642).
Step 5: dTMP => dTDP. ATP + dTMP <=> ADP + dTDP (R02094, EC 2.7.4.9). Catalysed by dTMP kinase: tmk (BL02509).
Step 6: dTDP <=> dTTP. ATP + dTDP <=> ADP + dTTP (R02093, EC 2.7.4.6). Catalysed by nucleoside-diphosphate kinase: ndk.

Further reactions
  Uracil => UMP. UMP + Diphosphate <=> Uracil + 5-Phospho-alpha-D-ribose 1-diphosphate (R00966, EC 2.4.2.9). Catalysed by uracil phosphoribosyltransferase: upp (BL03992); pyrimidine operon attenuation protein / uracil phosphoribosyltransferase: pyrR (BL02271).
  UMP => Uridine. UMP + H2O <=> Uridine + Orthophosphate (R00963, EC 3.1.3.5). Catalysed by 5'-nucleotidase: yunD (BL02148); 2',3'-cyclic-nucleotide 2'-phosphodiesterase / 3'-nucleotidase / 5'-nucleotidase: yfkN (BL03110).
  Uridine => UMP. ATP + Uridine <=> ADP + UMP (R00964, EC 2.7.1.48). Catalysed by uridine kinase: udk (BL02025).
  Uridine => UMP. UTP + Uridine <=> UDP + UMP (R00967). Catalysed by uridine kinase: udk.
  Uridine => UMP. GTP + Uridine <=> GDP + UMP (R00968, EC 2.7.1.48). Catalysed by uridine kinase: udk.
  Uridine => UMP. ITP + Uridine <=> IDP + UMP (R00970). Catalysed by uridine kinase: udk.
  Uridine <=> Uracil. Uridine + Orthophosphate <=> Uracil + alpha-D-Ribose 1-phosphate (R01876, EC 2.4.2.2). Catalysed by pyrimidine-nucleoside phosphorylase: pdp (BL00227).
  Uridine => UMP. dGTP + Uridine <=> dGDP + UMP (R01880). Catalysed by uridine kinase: udk.
  Uridine => UMP. dTTP + Uridine <=> dTDP + UMP (R02097). Catalysed by uridine kinase: udk.
  Uridine => UMP. dCTP + Uridine <=> dCDP + UMP (R02327). Catalysed by uridine kinase: udk.
  Uridine => UMP. dUTP + Uridine <=> dUDP + UMP (R02332). Catalysed by uridine kinase: udk.
  dUMP => dUDP. ATP + dUMP <=> ADP + dUDP (R02098, EC 2.7.4.9). Catalysed by dTMP kinase: tmk.
  dUMP => Deoxyuridine. dUMP + H2O <=> Deoxyuridine + Orthophosphate (R02102, EC 3.1.3.5). Catalysed by 5'-nucleotidase: yunD; 2',3'-cyclic-nucleotide 2'-phosphodiesterase / 3'-nucleotidase / 5'-nucleotidase: yfkN.
  Deoxyuridine => dUMP. ATP + Deoxyuridine <=> ADP + dUMP (R02099, EC 2.7.1.21). Catalysed by thymidine kinase: tdk (BL03975).
  Deoxyuridine <=> Uracil. Deoxyuridine + Orthophosphate <=> Uracil + 2-Deoxy-D-ribose 1-phosphate (R02484, EC 2.4.2.2). Catalysed by pyrimidine-nucleoside phosphorylase: pdp.
  dTMP => Thymidine. dTMP + H2O <=> Thymidine + Orthophosphate (R01569, EC 3.1.3.5). Catalysed by 5'-nucleotidase: yunD; 2',3'-cyclic-nucleotide 2'-phosphodiesterase / 3'-nucleotidase / 5'-nucleotidase: yfkN.
  Thymidine => dTMP. ATP + Thymidine <=> ADP + dTMP (R01567, EC 2.7.1.21). Catalysed by thymidine kinase: tdk.
  Thymidine <=> Thymine + 2-Deoxy-D-ribose 1-phosphate. Thymidine + Orthophosphate <=> Thymine + 2-Deoxy-D-ribose 1-phosphate (R01570, EC 2.4.2.2). Catalysed by pyrimidine-nucleoside phosphorylase: pdp.
  dTTP => dTMP. dTTP + H2O <=> dTMP + Diphosphate (R11323, EC 3.6.1.-). Catalysed by nucleoside triphosphate pyrophosphatase: maf (BL00635).
  UTP => UMP. UTP + H2O <=> UMP + Diphosphate (R00662, EC 3.6.1.-). Catalysed by nucleoside triphosphate pyrophosphatase: maf.
  UTP => dUTP. UTP + Formate <=> dUTP + CO2 + H2O (R11635, EC 1.1.98.6). Catalysed by ribonucleoside-triphosphate reductase (formate): BL02468.
  CTP => CMP. CTP + H2O <=> CMP + Diphosphate (R00515, EC 3.6.1.-). Catalysed by nucleoside triphosphate pyrophosphatase: maf.
  Cytosine <=> Cytidine. Cytidine + Orthophosphate <=> Cytosine + alpha-D-Ribose 1-phosphate (R02296, EC 2.4.2.2). Catalysed by pyrimidine-nucleoside phosphorylase: pdp.
  Cytidine => CMP. ATP + Cytidine <=> ADP + CMP (R00513, EC 2.7.1.48). Catalysed by uridine kinase: udk.
  CMP => Cytidine. CMP + H2O <=> Cytidine + Orthophosphate (R00511, EC 3.1.3.5). Catalysed by 5'-nucleotidase: yunD; 2',3'-cyclic-nucleotide 2'-phosphodiesterase / 3'-nucleotidase / 5'-nucleotidase: yfkN.
  Cytidine => CMP. UTP + Cytidine <=> UDP + CMP (R00516). Catalysed by uridine kinase: udk.
  CMP <=> CDP. ATP + CMP <=> ADP + CDP (R00512, EC 2.7.4.25). Catalysed by CMP/dCMP kinase: cmk (BL02219).
  dCMP => dUMP. dCMP + H2O <=> dUMP + Ammonia (R01663, EC 3.5.4.12). Catalysed by dCMP deaminase: comEB (BL02086).
  dCMP => Deoxycytidine. dCMP + H2O <=> Deoxycytidine + Orthophosphate (R01664, EC 3.1.3.5). Catalysed by 5'-nucleotidase: yunD; 2',3'-cyclic-nucleotide 2'-phosphodiesterase / 3'-nucleotidase / 5'-nucleotidase: yfkN.
  Deoxycytidine => dCMP. ATP + Deoxycytidine <=> ADP + dCMP (R01666, EC 2.7.1.74). Catalysed by deoxyadenosine/deoxycytidine kinase: dck (BL02366).
  dCMP <=> dCDP. ATP + dCMP <=> ADP + dCDP (R01665, EC 2.7.4.25). Catalysed by CMP/dCMP kinase: cmk.
  2'-Deoxy-5-hydroxymethylcytidine-5'-diphosphate => 2'-Deoxy-5-hydroxymethylcytidine-5'-triphosphate. 2'-Deoxy-5-hydroxymethylcytidine-5'-diphosphate + ATP <=> 2'-Deoxy-5-hydroxymethylcytidine-5'-triphosphate + ADP (R00139, EC 2.7.4.6). Catalysed by nucleoside-diphosphate kinase: ndk.
  Deoxycytidine => Deoxyuridine. Deoxycytidine + H2O <=> Deoxyuridine + Ammonia (R02485, EC 3.5.4.5). Catalysed by cytidine deaminase: cdd (BL03673), BL00578.
  Cytidine => CMP. GTP + Cytidine <=> GDP + CMP (R00517, EC 2.7.1.48). Catalysed by uridine kinase: udk.
  Cytidine => CMP. dATP + Cytidine <=> dADP + CMP (R01548). Catalysed by uridine kinase: udk.
  Cytidine => Uridine. Cytidine + H2O <=> Uridine + Ammonia (R01878, EC 3.5.4.5). Catalysed by cytidine deaminase: cdd, BL00578.
  Cytidine => CMP. dGTP + Cytidine <=> dGDP + CMP (R02091). Catalysed by uridine kinase: udk.
  Cytidine => CMP. dCTP + Cytidine <=> dCDP + CMP (R02371). Catalysed by uridine kinase: udk.
  Cytidine => CMP. dUTP + Cytidine <=> dUDP + CMP (R02372). Catalysed by uridine kinase: udk.
  CTP => dCTP. CTP + Formate <=> dCTP + CO2 + H2O (R11636, EC 1.1.98.6). Catalysed by ribonucleoside-triphosphate reductase (formate): BL02468.
  2',3'-Cyclic UMP => 3'-UMP. 2',3'-Cyclic UMP + H2O <=> 3'-UMP (R03538, EC 3.1.4.16). Catalysed by 2',3'-cyclic-nucleotide 2'-phosphodiesterase / 3'-nucleotidase / 5'-nucleotidase: yfkN; 2',3'-cyclic-nucleotide 2'-phosphodiesterase: ymdB (BL03656).
  3'-UMP => Uridine. 3'-UMP + H2O <=> Uridine + Orthophosphate (R01877, EC 3.1.3.6). Catalysed by 2',3'-cyclic-nucleotide 2'-phosphodiesterase / 3'-nucleotidase / 5'-nucleotidase: yfkN.
  2',3'-Cyclic CMP => 3'-CMP. 2',3'-Cyclic CMP + H2O <=> 3'-CMP (R03929, EC 3.1.4.16). Catalysed by 2',3'-cyclic-nucleotide 2'-phosphodiesterase / 3'-nucleotidase / 5'-nucleotidase: yfkN; 2',3'-cyclic-nucleotide 2'-phosphodiesterase: ymdB.
  3'-CMP => Cytidine. 3'-CMP + H2O <=> Cytidine + Orthophosphate (R02370, EC 3.1.3.6). Catalysed by 2',3'-cyclic-nucleotide 2'-phosphodiesterase / 3'-nucleotidase / 5'-nucleotidase: yfkN.

Modules complete in this genome
  Pyrimidine ribonucleotide biosynthesis, UMP => UDP/UTP,CDP/CTP (M00052)
  Deoxyribonucleotide biosynthesis, ADP/GDP/CDP/UDP => dATP/dGTP/dCTP/dUTP (M00053)
